Procaterol Action Pathway (SMP0126094, PW127673)

Organism: Homo sapiens
Category: Metabolite Pathway / Drug Action

Summary:
Procaterol is a beta-2 adrenergic agonist that is used as a bronchodilator. It is a long acting and potent drug that can be taken orally or through inhalation for the treatment of asthma and COPD. The purpose of this drug is to increase the bronchial air flow via G protein signalling upon activation of the beta-2 adrenergic receptor in bronchial smooth muscle cells. Once procaterol is administered and it binds to the beta-2 adrenergic receptor, the G protein signalling cascade begins. The alpha and beta/gamma subunits of the G protein separate and GDP is replaced with GTP on the alpha subunit. This alpha subunit then activates adenylyl cyclase which converts ATP to cAMP. cAMP then activates protein kinase A (PKA) which in turn phosphorylates targets and inhibits MLCK through decreased calcium levels causing muscle relaxation. PKA can phosphorylate certain Gq-coupled receptors as well as phospholipase C (PLC) and thereby inhibit G protein-coupled receptor (GPCR) -PLC-mediated phosphoinositide (PI) generation, and thus calcium flux. PKA phosphorylates the inositol 1,4,5-trisphosphate (IP3) receptor to reduce its affinity for IP3 and further limit calcium mobilization. PKA phosphorylates myosin light chain kinase (MLCK) and decreases its affinity to calcium calmodulin, thus reducing activity and myosin light chain (MLC) phosphorylation. Inhibits the phosphorylation of myosin. PKA also phosphorylates KCa++ channels in ASM, increasing their open-state probability (and therefore K+ efflux) and promoting hyperpolarization. Since myosine light chain kinase is not activated, Serine/threonine-protein phosphatase continues to dephosphorylate myosin LC-P, and more cannot be synthesized so myosin remains unbound from actin causing muscle relaxation. This relaxation of the smooth muscles in the lungs causes the bronchial airways to relax which causes bronchodialation, making it easier to breathe. Procaterol is administered via Some side effects of using procaterol may include tinnitus, nausea, vomiting, dry mouth, and fatigue.

Proteins:
Myosin light chain kinase, smooth muscle (MYLK, Q15746); Adenylate cyclase type 9 (ADCY9, O60503); Beta-2 adrenergic receptor (ADRB2, P07550); Myosin light chain 3 (MYL3, P08590); Inositol 1,4,5-trisphosphate receptor type 1 (ITPR1, Q14643); Voltage-dependent L-type calcium channel subunit beta-1 (CACNB1, Q02641); Voltage-dependent L-type calcium channel subunit alpha-1C (CACNA1C, Q13936); Intermediate conductance calcium-activated potassium channel protein 4 (KCNN4, O15554); Guanine nucleotide-binding protein G(I)/G(S)/G(T) subunit beta-1 (GNB1, P62873); Guanine nucleotide-binding protein G(I)/G(S)/G(O) subunit gamma-12 (GNG12, Q9UBI6); Voltage-dependent calcium channel subunit alpha-2/delta-1 (CACNA2D1, P54289); Calmodulin; Phospholipase; Kinase

Genes in the diagram:
PRKAR1A, PRKAR2A, PRKCA, PPP1CB, CALM1, PLCB1, GNAS

Compounds and other labels in the diagram:
Calcium; diacylglycerol; Guanosine diphosphate; Guanosine triphosphate; Guanosine triphosphate adenosine; Inhibition; Inositol 1,4,5-trisphosphate; Magnesium; Manganese; Phosphate; Phosphatidylinositol 4,5-bisphosphate; Potassium; Procaterol; Protein; Triphosphate

Reactions among these elements:
1. Guanosine triphosphate => Guanosine diphosphate; catalysed by Guanine nucleotide-binding protein alpha-beta-gamma (GNAS, GNGT1, GNB1)

References:
PMID 29126136, PMID 12648290, PMID 12428391, PMID 3417683, PMID 3357795, PMID 2789520, PMID 10198165, PMID 8575746, PMID 9160829, PMID 6385987, PMID 7925473, PMID 12508121, PMID 2843813